A KEGG organism pathway
Organism: Corallococcus macrosporus HW-1 (Prokaryotes > Bacteria > Myxococcota > Corallococcus)
Genes are placed on KEGG's reference pathway by orthology. The organism may not use every step.

Reaction sequence 1
1) GTP => Formamidopyrimidine nucleoside triphosphate. GTP + H2O <=> Formamidopyrimidine nucleoside triphosphate (R00428, EC 3.5.4.16). Catalysed by GTP cyclohydrolase IA: folE (LILAB_22505).
2) Formamidopyrimidine nucleoside triphosphate => 2,5-Diaminopyrimidine nucleoside triphosphate. Formamidopyrimidine nucleoside triphosphate + H2O <=> 2,5-Diaminopyrimidine nucleoside triphosphate + Formate (R05046, EC 3.5.4.16). Catalysed by GTP cyclohydrolase IA: folE.
3) 2,5-Diaminopyrimidine nucleoside triphosphate <=> 2,5-Diamino-6-(5'-triphosphoryl-3',4'-trihydroxy-2'-oxopentyl)-amino-4-oxopyrimidine (R05048, EC 3.5.4.16). Catalysed by GTP cyclohydrolase IA: folE.
4) 2,5-Diamino-6-(5'-triphosphoryl-3',4'-trihydroxy-2'-oxopentyl)-amino-4-oxopyrimidine => 7,8-Dihydroneopterin 3'-triphosphate. 7,8-Dihydroneopterin 3'-triphosphate + H2O <=> 2,5-Diamino-6-(5'-triphosphoryl-3',4'-trihydroxy-2'-oxopentyl)-amino-4-oxopyrimidine (R04639, EC 3.5.4.16). Catalysed by GTP cyclohydrolase IA: folE.
5) 7,8-Dihydroneopterin 3'-triphosphate => 6-Carboxy-5,6,7,8-tetrahydropterin. 7,8-Dihydroneopterin 3'-triphosphate + H2O <=> 6-Carboxy-5,6,7,8-tetrahydropterin + Acetaldehyde + Triphosphate (R09959, EC 4.1.2.50). Catalysed by 6-pyruvoyltetrahydropterin/6-carboxytetrahydropterin synthase: LILAB_12130.
6) 6-Carboxy-5,6,7,8-tetrahydropterin => 7-Carboxy-7-carbaguanine. 6-Carboxy-5,6,7,8-tetrahydropterin <=> 7-Carboxy-7-carbaguanine + Ammonia (R10002, EC 4.3.99.3). Catalysed by 7-carboxy-7-deazaguanine synthase: LILAB_06305.
7) 7-Carboxy-7-carbaguanine => 7-Cyano-7-carbaguanine. 2 ATP + Ammonia + 7-Carboxy-7-carbaguanine <=> 2 AMP + 2 Diphosphate + 7-Cyano-7-carbaguanine (R09978, EC 6.3.4.20). Catalysed by 7-cyano-7-deazaguanine synthase: LILAB_14470.
8) 7-Cyano-7-carbaguanine => 7-Aminomethyl-7-carbaguanine. 7-Aminomethyl-7-carbaguanine + 2 NADP+ <=> 7-Cyano-7-carbaguanine + 2 NADPH + 2 H+ (R07605, EC 1.7.1.13). Catalysed by 7-cyano-7-deazaguanine reductase: LILAB_14875.

Reaction sequence 2
1) GTP => (8S)-3',8-Cyclo-7,8-dihydroguanosine 5'-triphosphate. GTP + S-Adenosyl-L-methionine + Reduced acceptor <=> (8S)-3',8-Cyclo-7,8-dihydroguanosine 5'-triphosphate + 5'-Deoxyadenosine + L-Methionine + Acceptor (R09394, EC 4.1.99.22). Catalysed by GTP 3',8-cyclase: LILAB_29305, LILAB_07160.
2) (8S)-3',8-Cyclo-7,8-dihydroguanosine 5'-triphosphate => Precursor Z. (8S)-3',8-Cyclo-7,8-dihydroguanosine 5'-triphosphate + H2O <=> Precursor Z + Diphosphate (R11372, EC 4.6.1.17). Catalysed by cyclic pyranopterin monophosphate synthase: LILAB_17590.
3) Precursor Z => Molybdopterin. Precursor Z + 2 Thiocarboxy-[sulfur-carrier protein] <=> Molybdopterin + 2 Sulfur-carrier protein (R09395, EC 2.8.1.12). Catalysed by MoaE-MoaD fusion protein: LILAB_20495.
4) Molybdopterin => Adenylated molybdopterin. ATP + Molybdopterin <=> Diphosphate + Adenylated molybdopterin (R09726, EC 2.7.7.75). Catalysed by molybdopterin adenylyltransferase: LILAB_21550.
5) Adenylated molybdopterin => Molybdoenzyme molybdenum cofactor. Adenylated molybdopterin + Molybdate <=> Molybdoenzyme molybdenum cofactor + AMP + H2O (R09735, EC 2.10.1.1). Catalysed by molybdopterin molybdotransferase: LILAB_09240, LILAB_29200.

Reaction sequence 3 (genes listed for only part of it)
1) GTP => Formamidopyrimidine nucleoside triphosphate. Reaction R00428 (folE), as in step 1 of reaction sequence 1.
2) Formamidopyrimidine nucleoside triphosphate => 2,5-Diaminopyrimidine nucleoside triphosphate. Reaction R05046 (folE), as in step 2 of reaction sequence 1.
3) 2,5-Diaminopyrimidine nucleoside triphosphate => 2,5-Diamino-6-(5'-triphosphoryl-3',4'-trihydroxy-2'-oxopentyl)-amino-4-oxopyrimidine. Reaction R05048 (folE), as in step 3 of reaction sequence 1.
4) 2,5-Diamino-6-(5'-triphosphoryl-3',4'-trihydroxy-2'-oxopentyl)-amino-4-oxopyrimidine => 7,8-Dihydroneopterin 3'-triphosphate. Reaction R04639 (folE), as in step 4 of reaction sequence 1.
5) 7,8-Dihydroneopterin 3'-triphosphate => Dihydroneopterin phosphate. Reaction R04638. No gene is listed for this step.
6) Dihydroneopterin phosphate => 7,8-Dihydroneopterin. Reaction R04621. No gene is listed for this step.
- Alternative to steps 5-6: 7,8-Dihydroneopterin 3'-triphosphate => 7,8-Dihydroneopterin. 7,8-Dihydroneopterin 3'-triphosphate + 3 H2O <=> 7,8-Dihydroneopterin + 3 Orthophosphate (R04620, EC 3.1.3.1). Catalysed by alkaline phosphatase D: LILAB_01820.
7) 7,8-Dihydroneopterin => 6-(Hydroxymethyl)-7,8-dihydropterin. Reaction R03504. No gene is listed for this step.
8) 6-(Hydroxymethyl)-7,8-dihydropterin => 6-Hydroxymethyl-7,8-dihydropterin diphosphate. ATP + 6-(Hydroxymethyl)-7,8-dihydropterin <=> AMP + 6-Hydroxymethyl-7,8-dihydropterin diphosphate (R03503, EC 2.7.6.3). Catalysed by 2-amino-4-hydroxy-6-hydroxymethyldihydropteridine diphosphokinase: LILAB_16645.
9) From the product of step 7: 6-(Hydroxymethyl)-7,8-dihydropterin => Dihydropteroate. 6-(Hydroxymethyl)-7,8-dihydropterin + 4-Aminobenzoate <=> Dihydropteroate + H2O (R03066, EC 2.5.1.15). Catalysed by dihydropteroate synthase: LILAB_29895.
10) From the product of step 8: 6-Hydroxymethyl-7,8-dihydropterin diphosphate => Dihydropteroate. 6-Hydroxymethyl-7,8-dihydropterin diphosphate + 4-Aminobenzoate <=> Diphosphate + Dihydropteroate (R03067, EC 2.5.1.15). Catalysed by dihydropteroate synthase: LILAB_29895.
11) Dihydropteroate => Dihydrofolate. ATP + Dihydropteroate + L-Glutamate <=> ADP + Orthophosphate + Dihydrofolate (R02237, EC 6.3.2.12, 6.3.2.17). Catalysed by dihydrofolate synthase / folylpolyglutamate synthase: LILAB_21225.
12) Dihydrofolate <=> Tetrahydrofolate. Tetrahydrofolate + NAD+ <=> Dihydrofolate + NADH + H+ (R00936, EC 1.5.1.3). Catalysed by dihydrofolate reductase: LILAB_16550. Alternatively: Tetrahydrofolate + NADP+ <=> Dihydrofolate + NADPH + H+ (R00939, EC 1.5.1.3). Catalysed by dihydrofolate reductase: LILAB_16550.

Further reactions
- GTP => 2,5-Diamino-6-(5-phospho-D-ribosylamino)pyrimidin-4(3H)-one. GTP + 4 H2O <=> Formate + 2,5-Diamino-6-(5-phospho-D-ribosylamino)pyrimidin-4(3H)-one + 2 Orthophosphate (R00425, EC 3.5.4.25). Catalysed by GTP cyclohydrolase II: LILAB_29205; 3,4-dihydroxy 2-butanone 4-phosphate synthase / GTP cyclohydrolase II: LILAB_24830.
- 7,8-Dihydroneopterin 3'-triphosphate => 6-Pyruvoyltetrahydropterin. 7,8-Dihydroneopterin 3'-triphosphate <=> 6-Pyruvoyltetrahydropterin + Triphosphate (R04286, EC 4.2.3.12). Catalysed by 6-pyruvoyltetrahydropterin/6-carboxytetrahydropterin synthase: LILAB_12130.
- Dihydrofolate <=> Folate. Dihydrofolate + NAD+ <=> Folate + NADH + H+ (R02235, EC 1.5.1.3). Catalysed by dihydrofolate reductase: LILAB_16550.
- Folate => Tetrahydrofolate. Tetrahydrofolate + 2 NAD+ <=> Folate + 2 NADH + 2 H+ (R00937, EC 1.5.1.3). Catalysed by dihydrofolate reductase: LILAB_16550.
- Tetrahydrofolate <=> THF-L-glutamate. ATP + Tetrahydrofolate + L-Glutamate <=> ADP + Orthophosphate + THF-L-glutamate (R00942, EC 6.3.2.17). Catalysed by dihydrofolate synthase / folylpolyglutamate synthase: LILAB_21225.
- Folate => Tetrahydrofolate. Tetrahydrofolate + 2 NADP+ <=> Folate + 2 NADPH + 2 H+ (R00940, EC 1.5.1.3). Catalysed by dihydrofolate reductase: LILAB_16550.
- Dihydrofolate <=> Folate. Dihydrofolate + NADP+ <=> Folate + NADPH + H+ (R02236, EC 1.5.1.3). Catalysed by dihydrofolate reductase: LILAB_16550.
- Tetrahydrobiopterin => 4a-Hydroxytetrahydrobiopterin. L-Phenylalanine + Tetrahydrobiopterin + Oxygen <=> L-Tyrosine + 4a-Hydroxytetrahydrobiopterin (R07211, EC 1.14.16.1). Catalysed by phenylalanine-4-hydroxylase: LILAB_33600.
- 4a-Hydroxytetrahydrobiopterin => Dihydrobiopterin. 4a-Hydroxytetrahydrobiopterin <=> Dihydrobiopterin + H2O (R04734, EC 4.2.1.96). Catalysed by 4a-hydroxytetrahydrobiopterin dehydratase: LILAB_12600.
- 7,8-Dihydrobiopterin => Tetrahydrobiopterin. Tetrahydrobiopterin + NADP+ <=> 7,8-Dihydrobiopterin + NADPH + H+ (R11765, EC 1.5.1.3, 1.5.1.33). Catalysed by dihydrofolate reductase: LILAB_16550; pteridine reductase: LILAB_12085.
- Molybdoenzyme molybdenum cofactor => Guanylyl molybdenum cofactor. Molybdoenzyme molybdenum cofactor + GTP <=> Guanylyl molybdenum cofactor + Diphosphate (R11581, EC 2.7.7.77). Catalysed by molybdenum cofactor guanylyltransferase: LILAB_09245.
- Molybdoenzyme molybdenum cofactor => Cytidylyl molybdenum cofactor. Molybdoenzyme molybdenum cofactor + CTP <=> Cytidylyl molybdenum cofactor + Diphosphate (R11582, EC 2.7.7.76). Catalysed by molybdenum cofactor cytidylyltransferase: LILAB_15710, LILAB_11210.
- 4-Amino-4-deoxychorismate => 4-Aminobenzoate. 4-Amino-4-deoxychorismate <=> 4-Aminobenzoate + Pyruvate (R05553, EC 4.1.3.38). Catalysed by 4-amino-4-deoxychorismate lyase: LILAB_00795.
- Biopterin => Tetrahydrobiopterin. Tetrahydrobiopterin + 2 NADP+ <=> Biopterin + 2 NADPH + 2 H+ (R01812, EC 1.5.1.33). Catalysed by pteridine reductase: LILAB_12085.
- Biopterin => 7,8-Dihydrobiopterin. 7,8-Dihydrobiopterin + NADP+ <=> Biopterin + NADPH + H+ (R12644, EC 1.5.1.33). Catalysed by pteridine reductase: LILAB_12085.
- Chorismate => 4-Amino-4-deoxychorismate. Chorismate + 2 L-Glutamine + H2O <=> 4-Amino-4-deoxychorismate + 2 L-Glutamate + Ammonia (R12939, EC 2.6.1.123). Catalysed by 4-amino-4-deoxychorismate synthase (2-amino-4-deoxychorismate-forming) component II: LILAB_00790; 4-amino-4-deoxychorismate synthase (2-amino-4-deoxychorismate-forming) component I: LILAB_00785.
- THF-polyglutamate <=> THF-polyglutamate. ATP + THF-polyglutamate(n) + L-Glutamate <=> ADP + Orthophosphate + THF-polyglutamate(n+1) (R04241, EC 6.3.2.17). Catalysed by dihydrofolate synthase / folylpolyglutamate synthase: LILAB_21225.

Name of this pathway: Folate biosynthesis - Corallococcus macrosporus HW-1
KEGG pathway mfu00790
Class: Metabolism > Metabolism of cofactors and vitamins

Modules complete in this genome
- Molybdenum cofactor biosynthesis, GTP => molybdenum cofactor (M00880)
- PreQ1 biosynthesis, GTP => 7-Aminomethyl-7-deazaguanine (M00988)
